Mismatch repair - Gracilibacillus salinarum
KEGG pathway gsm03430
Organism: Gracilibacillus salinarum (Prokaryotes > Bacteria > Bacilli > Gracilibacillus)
The steps and any description are KEGG's general ones. This genome's genes are matched to them by orthology.
Class: Genetic Information Processing > Replication and repair

DNA mismatch repair (MMR) is a highly conserved biological pathway that plays a key role in maintaining genomic stability. MMR corrects DNA mismatches generated during DNA replication, thereby preventing mutations from becoming permanent in dividing cells. MMR also suppresses homologous recombination and was recently shown to play a role in DNA damage signaling. Defects in MMR are associated with genome-wide instability, predisposition to certain types of cancer including HNPCC, resistance to certain chemotherapeutic agents, and abnormalities in meiosis and sterility in mammalian systems. The Escherichia coli MMR pathway has been extensively studied and is well characterized. In E. coli, the mismatch-activated MutS-MutL-ATP complex licenses MutH to incise the nearest unmethylated GATC sequence. UvrD and an exonuclease generate a gap. This gap is filled by pol III and DNA ligase. The GATC sites are then methylated by Dam. Several human MMR proteins have been identified based on their homology to E. coli MMR proteins. These include human homologs of MutS and MutL. Although E. coli MutS and MutL proteins are homodimers, human MutS and MutL homologs are heterodimers. The role of hemimethylated dGATC sites as a signal for strand discrimination is not conserved from E. coli to human. Human MMR is presumed to be nick-directed in vivo, and is thought to discriminate daughter and template strands using a strand-specific nick.

## Genes
  mutS (MUN87_01710): DNA mismatch repair protein MutS [K03555]
  MUN87_04885: endonuclease MutS2 [K07456]
  MUN87_12085: endonuclease MutS2 [K07456]
  mutL (MUN87_01715): DNA mismatch repair endonuclease MutL [K03572]
  MUN87_06725: UvrD-helicase domain-containing protein [K03657; EC 5.6.2.4]
  MUN87_10450: AAA family ATPase [K03657; EC 5.6.2.4]
  MUN87_12470: UvrD-helicase domain-containing protein [K03657; EC 5.6.2.4]
  pcrA (MUN87_17345): DNA helicase PcrA [K03657; EC 5.6.2.4]
  xseA (MUN87_03435): exodeoxyribonuclease VII large subunit [K03601; EC 3.1.11.6]
  xseB (MUN87_03430): exodeoxyribonuclease VII small subunit [K03602; EC 3.1.11.6]
  recJ (MUN87_04275): single-stranded-DNA-specific exonuclease RecJ [K07462; EC 3.1.-.-]
  ssb (MUN87_13585): single-stranded DNA-binding protein [K03111]
  dnaE (MUN87_05135): DNA polymerase III subunit alpha [K02337; EC 2.7.7.7]
  MUN87_01515: PolC-type DNA polymerase III [K03763; EC 2.7.7.7]
  dnaN (MUN87_13670): DNA polymerase III subunit beta [K02338; EC 2.7.7.7]
  dnaX (MUN87_13800): DNA polymerase III subunit gamma/tau [K02343; EC 2.7.7.7]
  holA (MUN87_03955): DNA polymerase III subunit delta [K02340; EC 2.7.7.7]
  holB (MUN87_13865): DNA polymerase III subunit delta' [K02341; EC 2.7.7.7]
  ligA (MUN87_17350): NAD-dependent DNA ligase LigA [K01972; EC 6.5.1.2]
